A KEGG organism pathway
Organism: Solenopsis invicta (red fire ant) (Eukaryotes > Animals > Insects > Hymenoptera)
Genes are placed on KEGG's reference pathway by orthology. The organism may not use every step.

[Interactions and regulation (reference wiring, genes placed by orthology)]
* 105205280 [ATR] phosphorylates Fancm and FANCI.
* 105205280 [ATR] phosphorylates 105196247 [BRCA1].
* The complex of Usp1 + 105195697 [WDR48] inhibits Fancl.
* The complex of Fancm + Fancl ubiquitinates FANCI.
* The complex of Blm + 105197023 [RMI1] + Top3alpha/Top3beta binds Fancm and RpA-70/RPA2.
* 105197770 [BRIP1] binds 105204033 [BRCA2].
* 105197770 [BRIP1] activates the complex of Mlh1 + Pms2.
* 105204033 [BRCA2] activates spn-A.
* 105207432 [FAN1] activates the complex of Mlh1 + Pms2.

[Genes]
* 105205280: serine/threonine-protein kinase ATR [K06640; EC 2.7.11.1]
* Fancm (105204032): Fanconi anemia group M protein isoform X1 [K10896]
* Fancl (105197372): E3 ubiquitin-protein ligase FANCL [K10606; EC 2.3.2.27]
* 105195697: WD repeat-containing protein 48 [K15361]
* Usp1 (105197507): ubiquitin carboxyl-terminal hydrolase 1 [K11832; EC 3.4.19.12]
* FANCI (105205879): Fanconi anemia group I protein [K10895]
* 105204033: breast cancer type 2 susceptibility protein homolog isoform X1 [K08775]
* spn-A (105204842): DNA repair protein RAD51 homolog [K04482]
* 105196247: uncharacterized protein LOC105196247 isoform X1 [K10605; EC 2.3.2.27]
* 105197770: Fanconi anemia group J protein isoform X2 [K15362; EC 5.6.2.3]
* 105207432: fanconi-associated nuclease 1 [K15363; EC 3.1.21.-, 3.1.4.1]
* Mlh1 (105194180): DNA mismatch repair protein Mlh1 isoform X1 [K08734]
* Pms2 (105207996): mismatch repair endonuclease PMS2 [K10858]
* Rev1 (105196186): DNA repair protein REV1 isoform X1 [K03515; EC 2.7.7.-]
* DNApol-zeta (105195818): uncharacterized protein LOC105195818 [K02350; EC 2.7.7.7]
* DNApol-eta (105195096): DNApol-eta [K03509; EC 2.7.7.7]
* PolI (105203651): DNA polymerase iota [K03510; EC 2.7.7.7]
* 105197023: recQ-mediated genome instability protein 1 isoform X1 [K10990]
* Top3alpha (105201025): DNA topoisomerase 3-alpha [K03165; EC 5.6.2.1]
* Top3beta (105204960): DNA topoisomerase 3-beta-1 isoform X1 [K03165; EC 5.6.2.1]
* Blm (105198617): Bloom syndrome protein homolog isoform X1 [K10901; EC 5.6.2.4]
* RpA-70 (105192974): replication protein [K07466]
* RPA2 (105202062): replication protein [K10739]
* mus81 (105193342): crossover junction endonuclease MUS81 [K08991; EC 3.1.22.-]
* mms4 (105193829): crossover junction endonuclease EME1 [K10882; EC 3.1.22.-]
* mei-9 (105200728): DNA repair endonuclease XPF [K10848; EC 3.1.-.-]
* Ercc1 (105208184): DNA excision repair protein ERCC-1 isoform X1 [K10849]
* slx1 (105198368): structure-specific endonuclease subunit slx1 [K15078; EC 3.6.1.-]
* 105196345: uncharacterized protein LOC105196345 [K10484]

This pathway is Fanconi anemia pathway - Solenopsis invicta (red fire ant).
KEGG pathway soc03460
Class: Genetic Information Processing > Replication and repair

The Fanconi anemia pathway is required for the efficient repair of damaged DNA, especially interstrand cross-links (ICLs). DNA ICL is directly recognized by FANCM and associated proteins, that recruit the FA core complex. The FA core complex monoubiquitinates FANCD2 and FANCI. The monoubiquitinated FANCD2/FANCI becomes an active form and interacts with a series of DNA repair proteins and facilitates downstream repair pathways. Fanconi anemia is caused by mutations in one of at least 13 FA genes and is characterized by congenital growth abnormalities, bone marrow failure and cancer predisposition.

[Related pathways]
* Mismatch repair; Homologous recombination
